Tyrosine metabolism - Polynucleobacter tropicus
KEGG pathway ptrp00350
Organism: Polynucleobacter tropicus (Prokaryotes > Bacteria > Betaproteobacteria > Polynucleobacter)
Derived from the reference map by orthology, which does not show that the pathway is active here.
Class: Metabolism > Amino acid metabolism

[Reactions]
- L-Tyrosine <=> 3-(4-Hydroxyphenyl)pyruvate. L-Tyrosine + 2-Oxoglutarate <=> 3-(4-Hydroxyphenyl)pyruvate + L-Glutamate (R00734, EC 2.6.1.57, 2.6.1.9). Catalysed by histidinol-phosphate aminotransferase: DCO17_00580, DCO17_02480; aromatic-amino-acid transaminase: DCO17_07770.
- 4-Maleylacetoacetate <=> 4-Fumarylacetoacetate (R03181, EC 5.2.1.2). Catalysed by maleylacetoacetate isomerase: maiA (DCO17_09200).
- 3-Fumarylpyruvate => Pyruvate + Fumarate. 3-Fumarylpyruvate + H2O <=> Fumarate + Pyruvate (R01085, EC 3.7.1.20). Catalysed by fumarylpyruvate hydrolase: DCO17_06965, DCO17_01930.
- Succinate semialdehyde => Succinate. Succinate semialdehyde + NAD+ + H2O <=> Succinate + NADH + H+ (R00713, EC 1.2.1.16). Catalysed by succinate-semialdehyde dehydrogenase / glutarate-semialdehyde dehydrogenase: DCO17_01350.
- Succinate semialdehyde => Succinate. Succinate semialdehyde + NADP+ + H2O <=> Succinate + NADPH + H+ (R00714, EC 1.2.1.16, 1.2.1.79). Catalysed by succinate-semialdehyde dehydrogenase / glutarate-semialdehyde dehydrogenase: DCO17_01350.
